A KEGG organism pathway
Organism: Occallatibacter riparius (Prokaryotes > Bacteria > Acidobacteriota > Occallatibacter)
Projected from a reference pathway through KEGG orthologs, so not all of it need apply to this organism.
Only part of this genome's gene assignments is listed here.

## Genes
pnp (MOP44_23640): polyribonucleotide nucleotidyltransferase [K00962; EC 2.7.7.8]
ruvC (MOP44_23545): crossover junction endodeoxyribonuclease RuvC [K01159; EC 3.1.21.10]
dnaB (MOP44_01950): replicative DNA helicase [K02314; EC 5.6.2.3]
dnaE (MOP44_24105): DNA polymerase III subunit alpha [K02337; EC 2.7.7.7]
ruvB (MOP44_10725): holliday junction DNA helicase RuvB [K03551; EC 5.6.2.4]
recA (MOP44_06990): recombination protein RecA [K03553]
recN (MOP44_14920): DNA repair protein RecN (Recombination protein N) [K03631]
MOP44_02905: ATP-dependent DNA helicase [K03654; EC 5.6.2.4]
recG (MOP44_18365): ATP-dependent DNA helicase RecG [K03655; EC 5.6.2.4]
recR (MOP44_17370): recombination protein RecR [K06187]

The pathway described above: Homologous recombination - Occallatibacter riparius
KEGG pathway orp03440
Class: Genetic Information Processing > Replication and repair

Homologous recombination (HR) is essential for the accurate repair of DNA double-strand breaks (DSBs), potentially lethal lesions. HR takes place in the late S-G2 phase of the cell cycle and involves the generation of a single-stranded region of DNA, followed by strand invasion, formation of a Holliday junction, DNA synthesis using the intact strand as a template, branch migration and resolution. It is investigated that RecA/Rad51 family proteins play a central role. The breast cancer susceptibility protein Brca2 and the RecQ helicase BLM (Bloom syndrome mutated) are tumor suppressors that maintain genome integrity, at least in part, through HR.
